Organism: Clostridium pasteurianum DSM 525 = ATCC 6013. Proteins placed by automatic annotation (unreviewed entries).

Sub-pathway: IMP from 5-formamido-1-(5-phospho-D-ribosyl)imidazole-4-carboxamide
Step 1 of 1: IMP cyclohydrolase (EC 3.5.4.10); phosphoribosylaminoimidazolecarboxamide formyltransferase (EC 2.1.2.3). Genes: purH2 (CLPA_c24730, A0A0H3J5Q9)
  IMP + H2O = 5-formamido-1-(5-phospho-D-ribosyl)imidazole-4-carboxamide [RHEA:18445]
  (6R)-10-formyltetrahydrofolate + 5-amino-1-(5-phospho-beta-D-ribosyl)imidazole-4-carboxamide = 5-formamido-1-(5-phospho-D-ribosyl)imidazole-4-carboxamide + (6S)-5,6,7,8-tetrahydrofolate [RHEA:22192]

Sub-pathway: N(1)-(5-phospho-D-ribosyl)glycinamide from 5-phospho-alpha-D-ribose 1-diphosphate
Step 1 of 2: amidophosphoribosyltransferase (EC 2.4.2.14). Genes: purF (CLPA_c24760, A0A0H3JAG6)
  5-phospho-beta-D-ribosylamine + L-glutamate + diphosphate = 5-phospho-alpha-D-ribose 1-diphosphate + L-glutamine + H2O [RHEA:14905]
Step 2 of 2: phosphoribosylamine--glycine ligase (EC 6.3.4.13). Genes: purD (CLPA_c24720, A0A0H3J3N8)
  5-phospho-beta-D-ribosylamine + glycine + ATP = N(1)-(5-phospho-beta-D-ribosyl)glycinamide + ADP + phosphate + H(+) [RHEA:17453]

Sub-pathway: N(2)-formyl-N(1)-(5-phospho-D-ribosyl)glycinamide from N(1)-(5-phospho-D-ribosyl)glycinamide (10-formyl THF route)
Step 1 of 1: phosphoribosylglycinamide formyltransferase 1 (EC 2.1.2.2). Genes: purN (CLPA_c24740, A0A0H3J951)
  N(1)-(5-phospho-beta-D-ribosyl)glycinamide + (6R)-10-formyltetrahydrofolate = N(2)-formyl-N(1)-(5-phospho-beta-D-ribosyl)glycinamide + (6S)-5,6,7,8-tetrahydrofolate + H(+) [RHEA:15053]

Sub-pathway: 5-amino-1-(5-phospho-D-ribosyl)imidazole from N(2)-formyl-N(1)-(5-phospho-D-ribosyl)glycinamide
Step 2 of 2: phosphoribosylformylglycinamidine cyclo-ligase (EC 6.3.3.1). Genes: purM (CLPA_c24750, A0A0H3J4W3)
  2-formamido-N(1)-(5-O-phospho-beta-D-ribosyl)acetamidine + ATP = 5-amino-1-(5-phospho-beta-D-ribosyl)imidazole + ADP + phosphate + H(+) [RHEA:23032]

Sub-pathway: 5-amino-1-(5-phospho-D-ribosyl)imidazole-4-carboxylate from 5-amino-1-(5-phospho-D-ribosyl)imidazole (N5-CAIR route)
Step 2 of 2: 5-(carboxyamino)imidazole ribonucleotide mutase (EC 5.4.99.18). Genes: purE (CLPA_c24780, A0A0H3J5R5)
  5-carboxyamino-1-(5-phospho-D-ribosyl)imidazole + H(+) = 5-amino-1-(5-phospho-D-ribosyl)imidazole-4-carboxylate [RHEA:13193]

Sub-pathway: 5-amino-1-(5-phospho-D-ribosyl)imidazole-4-carboxamide from 5-amino-1-(5-phospho-D-ribosyl)imidazole-4-carboxylate
Step 1 of 2: phosphoribosylaminoimidazolesuccinocarboxamide synthase (EC 6.3.2.6). Genes: purC (CLPA_c24770, A0A0H3J3P3)
  5-amino-1-(5-phospho-D-ribosyl)imidazole-4-carboxylate + L-aspartate + ATP = (2S)-2-[5-amino-1-(5-phospho-beta-D-ribosyl)imidazole-4-carboxamido]succinate + ADP + phosphate + 2 H(+) [RHEA:22628]
Step 2 of 2: adenylosuccinate lyase (EC 4.3.2.2). Genes: purB (CLPA_c20170, A0A0H3J4Y1)
  (2S)-2-[5-amino-1-(5-phospho-beta-D-ribosyl)imidazole-4-carboxamido]succinate = 5-amino-1-(5-phospho-beta-D-ribosyl)imidazole-4-carboxamide + fumarate [RHEA:23920]
  N(6)-(1,2-dicarboxyethyl)-AMP = fumarate + AMP [RHEA:16853]

Pathway: IMP biosynthesis via de novo pathway (purine metabolism) in Clostridium pasteurianum DSM 525 = ATCC 6013.
